Pathway: Inositol phosphate metabolism - Paenarthrobacter aurescens
KEGG pathway aau00562
Organism: Paenarthrobacter aurescens (Prokaryotes > Bacteria > Actinomycetota > Paenarthrobacter)
Genes are placed on KEGG's reference pathway by orthology. The organism may not use every step.
Class: Metabolism > Carbohydrate metabolism

## Reactions
  1D-myo-Inositol 3-phosphate => myo-Inositol. 1D-myo-Inositol 3-phosphate + H2O <=> myo-Inositol + Orthophosphate (R01187, EC 3.1.3.25). Catalysed by myo-inositol-1(or 4)-monophosphatase: suhB (AAur_1435), AAur_1040.
  1-Phosphatidyl-D-myo-inositol => Inositol 1-phosphate. 1-Phosphatidyl-D-myo-inositol + H2O <=> Inositol 1-phosphate + 1,2-Diacyl-sn-glycerol (R03332, EC 3.1.4.3). Catalysed by phospholipase C: AAur_3036.
  Inositol 1-phosphate => myo-Inositol. Inositol 1-phosphate + H2O <=> myo-Inositol + Orthophosphate (R01185, EC 3.1.3.25). Catalysed by myo-inositol-1(or 4)-monophosphatase: suhB, AAur_1040.
  myo-Inositol <=> 2,4,6/3,5-Pentahydroxycyclohexanone. myo-Inositol + NAD+ <=> 2,4,6/3,5-Pentahydroxycyclohexanone + NADH + H+ (R01183, EC 1.1.1.18). Catalysed by myo-inositol 2-dehydrogenase / D-chiro-inositol 1-dehydrogenase: AAur_1982, AAur_1991, AAur_1993, AAur_1994.
  2,4,6/3,5-Pentahydroxycyclohexanone <=> 3D-3,5/4-Trihydroxycyclohexane-1,2-dione. 2,4,6/3,5-Pentahydroxycyclohexanone <=> 3D-3,5/4-Trihydroxycyclohexane-1,2-dione + H2O (R02782, EC 4.2.1.44). Catalysed by inosose dehydratase: AAur_1981.
  3D-3,5/4-Trihydroxycyclohexane-1,2-dione => 5-Deoxy-D-glucuronate. 3D-3,5/4-Trihydroxycyclohexane-1,2-dione + H2O <=> 5-Deoxy-D-glucuronate (R08603, EC 3.7.1.22). Catalysed by 3D-(3,5/4)-trihydroxycyclohexane-1,2-dione acylhydrolase (decyclizing): AAur_1979.
  5-Deoxy-D-glucuronate <=> 2-Deoxy-5-keto-D-gluconic acid (R08503, EC 5.3.1.30). Catalysed by 5-deoxy-glucuronate isomerase: AAur_1995.
  2-Deoxy-5-keto-D-gluconic acid => 2-Deoxy-5-keto-D-gluconic acid 6-phosphate. 2-Deoxy-5-keto-D-gluconic acid + ATP <=> 2-Deoxy-5-keto-D-gluconic acid 6-phosphate + ADP (R05661, EC 2.7.1.92). Catalysed by 5-dehydro-2-deoxygluconokinase: AAur_1977.
  3-Oxopropanoate => Acetyl-CoA. 3-Oxopropanoate + CoA + NAD+ <=> Acetyl-CoA + CO2 + NADH + H+ (R00705, EC 1.2.1.18, 1.2.1.27). Catalysed by malonate-semialdehyde dehydrogenase (acetylating) / methylmalonate-semialdehyde dehydrogenase: mmsA (AAur_1941), mmsA (AAur_1980), mmsA (AAur_0499).
  3-Oxopropanoate => Acetyl-CoA. 3-Oxopropanoate + CoA + NADP+ <=> Acetyl-CoA + CO2 + NADPH + H+ (R00706, EC 1.2.1.18). Catalysed by malonate-semialdehyde dehydrogenase (acetylating) / methylmalonate-semialdehyde dehydrogenase: mmsA.
  Glycerone phosphate => D-Glyceraldehyde 3-phosphate. D-Glyceraldehyde 3-phosphate <=> Glycerone phosphate (R01015, EC 5.3.1.1). Catalysed by triosephosphate isomerase (TIM): tpiA (AAur_2090).
  myo-Inositol 4-phosphate => myo-Inositol. myo-Inositol 4-phosphate + H2O <=> myo-Inositol + Orthophosphate (R01186, EC 3.1.3.25). Catalysed by myo-inositol-1(or 4)-monophosphatase: suhB, AAur_1040.
  D-Glucose 6-phosphate <=> 1D-myo-Inositol 3-phosphate (R07324, EC 5.5.1.4). Catalysed by myo-inositol-1-phosphate synthase: AAur_2893.
  1D-chiro-Inositol <=> 1-Keto-D-chiro-inositol. 1D-chiro-Inositol + NAD+ <=> 1-Keto-D-chiro-inositol + NADH + H+ (R09951, EC 1.1.1.369). Catalysed by myo-inositol 2-dehydrogenase / D-chiro-inositol 1-dehydrogenase: AAur_1982, AAur_1991, AAur_1993, AAur_1994.
